Organism: Gallibacterium genomosp. 3. Proteins placed by automatic annotation (unreviewed entries).

Other members. Genes: lspA (QV01_03910, A0A1A7NRE2)

Pathway: lipoprotein biosynthesis (signal peptide cleavage) (protein modification) in Gallibacterium genomosp. 3.
